Photosynthesis > photophosphorylation > ATP synthase complex > peripheral CF1 subcomplex > subunit gamma
Lupinus albus, MapMan bin assignment (PLAZA 5.0)

Identifier: 1.1.9.2.3
Parent bin: Photosynthesis > photophosphorylation > ATP synthase complex > peripheral CF1 subcomplex

Genes assigned to this bin (2):
- Lalb_Chr15g0087611
- Lalb_Chr18g0050071
